FMN biosynthesis in Gluconacetobacter liquefaciens

Class: Cofactor biosynthesis. Proteins placed by automatic annotation (unreviewed entries).

Sub-pathway: FMN from riboflavin (ATP route)
Step 1 of 1: riboflavin kinase (EC 2.7.1.26); FAD synthase (EC 2.7.7.2). Genes: C7453_102259 (A0A370G8C5)
  riboflavin + ATP = FMN + ADP + H(+) [RHEA:14357]
  FMN + ATP + H(+) = FAD + diphosphate [RHEA:17237]
